Protoporphyrin-IX biosynthesis in Erythranthe guttata

Class: Porphyrin-containing compound metabolism. Proteins placed by automatic annotation (unreviewed entries).

Sub-pathway: 5-aminolevulinate from L-glutamyl-tRNA(Glu)
Step 1 of 2: glutamyl-tRNA reductase (EC 1.2.1.70). Genes: MIMGU_mgv1a003843mg (A0A022PU77), MIMGU_mgv1a003964mg (A0A022R9N5)
  (S)-4-amino-5-oxopentanoate + tRNA(Glu) + NADP(+) = L-glutamyl-tRNA(Glu) + NADPH + H(+) [RHEA:12344]
Step 2 of 2: glutamate-1-semialdehyde 2,1-aminomutase (EC 5.4.3.8). Genes: MIMGU_mgv1a019708mg (A0A022R6G7)
  (S)-4-amino-5-oxopentanoate = 5-aminolevulinate [RHEA:14265]

Sub-pathway: coproporphyrinogen-III from 5-aminolevulinate
Step 1 of 4: porphobilinogen synthase (EC 4.2.1.24). Genes: MIMGU_mgv1a006835mg (A0A022Q919)
  2 5-aminolevulinate = porphobilinogen + 2 H2O + H(+) [RHEA:24064]
Step 3 of 4: uroporphyrinogen-III synthase (EC 4.2.1.75). Genes: MIMGU_mgv1a022302mg (A0A022PYW2), MIMGU_mgv1a010196mg (A0A022QCN8), MIMGU_mgv1a018529mg (A0A022RBI5)
  hydroxymethylbilane = uroporphyrinogen III + H2O [RHEA:18965]
Step 4 of 4: uroporphyrinogen decarboxylase (EC 4.1.1.37). Genes: MIMGU_mgv1a007148mg (A0A022QGE3), MIMGU_mgv1a008029mg (A0A022R8L4)
  uroporphyrinogen III + 4 H(+) = coproporphyrinogen III + 4 CO2 [RHEA:19865]

Sub-pathway: protoporphyrinogen-IX from coproporphyrinogen-III (O2 route)
Step 1 of 1: coproporphyrinogen oxidase (EC 1.3.3.3). Genes: MIMGU_mgv1a007523mg (A0A022RSW5)
  coproporphyrinogen III + O2 + 2 H(+) = protoporphyrinogen IX + 2 CO2 + 2 H2O [RHEA:18257]

Sub-pathway: protoporphyrin-IX from protoporphyrinogen-IX
Step 1 of 1: protoporphyrinogen oxidase (EC 1.3.3.4). Genes: MIMGU_mgv1a004269mg (A0A022RWF9), MIMGU_mgv1a004023mg (A0A022S294)
  protoporphyrinogen IX + 3 O2 = protoporphyrin IX + 3 H2O2 [RHEA:25576]

Not placed at a step:
Other members. Genes: MIMGU_mgv1a024294mg (A0A022QEI6), MIMGU_mgv1a008527mg (A0A022QJV7), MIMGU_mgv1a008233mg (A0A022R4L8)
